1,4-dihydroxy-2-naphthoate biosynthesis in Belliella baltica DSM 15883

Class: Quinol/quinone metabolism. Proteins placed by automatic annotation (unreviewed entries).

Sub-pathway: 1,4-dihydroxy-2-naphthoate from chorismate
Step 2 of 7: 2-succinyl-5-enolpyruvyl-6-hydroxy-3-cyclohexene-1-carboxylic-acid synthase (EC 2.2.1.9). Genes: menD (Belba_2242, I3Z6E0)
  isochorismate + 2-oxoglutarate + H(+) = 5-enolpyruvoyl-6-hydroxy-2-succinyl-cyclohex-3-ene-1-carboxylate + CO2 [RHEA:25593]
Step 6 of 7: 1,4-dihydroxy-2-naphthoyl-CoA synthase (EC 4.1.3.36). Genes: menB (Belba_2330, I3Z6M3)
  2-succinylbenzoyl-CoA + H(+) = 1,4-dihydroxy-2-naphthoyl-CoA + H2O [RHEA:26562]
